# beta-Lactam resistance - Proteiniphilum saccharofermentans
KEGG pathway psac01501
Organism: Proteiniphilum saccharofermentans (Prokaryotes > Bacteria > Bacteroidota > Proteiniphilum)
Genes are placed on KEGG's reference pathway by orthology. The organism may not use every step.
Class: Human Diseases > Drug resistance: antimicrobial

Interactions and regulation (reference wiring, genes placed by orthology):
PSM36_3182 [bla2] inhibits beta-Lactam antibiotics.
beta-Lactam antibiotics inhibits PSM36_0626 [mrcA], PSM36_1302 [mrdA], PSM36_0507 [ftsI] and the complex of PSM36_2494 [acrA] + PSM36_2044 [tolC]/PSM36_2492 [oprM].
beta-Lactam antibiotics indirectly activates PSM36_2025 [ampG].
beta-Lactam antibiotics activates PSM36_1469 [blaR1].
PSM36_1469 [blaR1] inhibits PSM36_0623 [blaI].

Genes:
PSM36_0623: putative transcriptional regulator [K02171]
PSM36_1469: Signal transducer regulating beta-lactamase [K02172]
PSM36_2494: RND family efflux transporter [K03585]
PSM36_0507: Cell division protein FtsI [K03587; EC 3.4.16.4]
PSM36_0626: penicillin-binding protein [K05366; EC 2.4.99.28, 3.4.16.4]
PSM36_1302: penicillin-binding protein 2 [K05515; EC 3.4.16.4]
PSM36_2025: MFS transporter, PAT family, beta-lactamase induction signal transducer AmpG [K08218]
PSM36_2044: Outer membrane protein TolC [K12340]
PSM36_3182: beta-lactamase [K17837; EC 3.5.2.6]
PSM36_2492: outer membrane protein, multidrug efflux system [K18139]
